Bradi1g75420 targets
Brachypodium distachyon, PlantRegMap

Method: promoter scan with the factor's binding motif, no further support

Genes with the motif in their promoter (1331):
Bradi4g08340, Bradi5g17870, Bradi5g04910, Bradi3g54420, Bradi2g50650, Bradi3g20490, Bradi1g50815, Bradi1g42620, Bradi1g03196, Bradi2g61330, Bradi2g58610, Bradi2g25966, Bradi1g00517, Bradi1g33347, Bradi5g16740, Bradi3g23340, Bradi4g34877, Bradi2g61420, Bradi1g58640, Bradi5g18030, Bradi2g33300, Bradi3g38682, Bradi3g39100, Bradi5g19130, Bradi5g08779,
Bradi2g60904, Bradi2g37570, Bradi5g03350, Bradi1g35720, Bradi4g32790, Bradi1g38330, Bradi4g43390, Bradi1g69747, Bradi4g10525, Bradi1g49560, Bradi3g09087, Bradi1g61245, Bradi3g52880, Bradi4g18369, Bradi1g65905, Bradi2g27208, Bradi2g16050, Bradi4g16286, Bradi5g15904, Bradi2g16896, Bradi1g37390, Bradi1g58881, Bradi4g01450, Bradi1g59975, Bradi1g48681,
Bradi1g67220, Bradi4g43130, Bradi1g10845, Bradi5g04810, Bradi2g39730, Bradi4g02130, Bradi3g50760, Bradi4g42150, Bradi1g25577, Bradi5g22280, Bradi1g26945, Bradi5g15593, Bradi1g30811, Bradi5g26830, Bradi5g07817, Bradi5g26238, Bradi3g56400, Bradi1g05296, Bradi5g14930, Bradi3g05400, Bradi3g06566, Bradi2g04760, Bradi1g45070, Bradi1g68255, Bradi2g27900,
Bradi4g05976, Bradi3g51610, Bradi1g24667, Bradi1g23800, Bradi2g61760, Bradi4g36866, Bradi5g17820, Bradi2g25640, Bradi4g22016, Bradi1g62790, Bradi3g36693, Bradi2g49830, Bradi1g64280, Bradi1g13475, Bradi4g17951, Bradi4g45531, Bradi1g31640, Bradi1g05900, Bradi4g30785, Bradi4g35465, Bradi1g33910, Bradi5g06504, Bradi1g05983, Bradi2g11947, Bradi3g42450,
Bradi2g03090, Bradi2g24106, Bradi3g34590, Bradi4g26600, Bradi4g21273, Bradi3g29270, Bradi1g04561, Bradi1g70110, Bradi1g09310, Bradi2g04729, Bradi1g50821, Bradi5g22660, Bradi1g13380, Bradi2g07010, Bradi4g39520, Bradi1g41684, Bradi2g60070, Bradi1g29451, Bradi3g15040, Bradi4g30753, Bradi4g03950, Bradi1g75492, Bradi2g42508, Bradi4g13687, Bradi1g24170,
Bradi2g02760, Bradi1g63365, Bradi2g38938, Bradi3g12970, Bradi1g43900, Bradi2g46180, Bradi1g48770, Bradi3g31990, Bradi5g08790, Bradi3g38720, Bradi2g11031, Bradi1g75065, Bradi2g10071, Bradi3g15060, Bradi4g32870, Bradi5g27580, Bradi3g01070, Bradi5g01466, Bradi4g17210, Bradi1g57292, Bradi4g06700, Bradi1g44241, Bradi3g57480, Bradi2g34314, Bradi1g64444,
Bradi2g33307, Bradi3g03882, Bradi5g07650, Bradi2g05218, Bradi1g34844, Bradi5g20150, Bradi5g16453, Bradi3g57335, Bradi4g39516, Bradi2g04000, Bradi2g56290, Bradi5g11240, Bradi1g76362, Bradi2g45940, Bradi2g25475, Bradi3g21274, Bradi4g40400, Bradi2g57967, Bradi1g72990, Bradi5g20490, Bradi3g31350, Bradi4g07452, Bradi1g19560, Bradi4g24610, Bradi2g31720,
Bradi4g23684, Bradi1g70100, Bradi5g19240, Bradi2g55010, Bradi2g37410, Bradi4g26713, Bradi4g09127, Bradi5g09411, Bradi3g32475, Bradi3g49427, Bradi1g38680, Bradi5g12360, Bradi3g40270, Bradi4g30750, Bradi4g24120, Bradi2g40080, Bradi2g37592, Bradi3g05015, Bradi2g10000, Bradi2g49280, Bradi1g12856, Bradi1g57180, Bradi1g31161, Bradi2g46540, Bradi1g13570,
Bradi2g11170, Bradi2g40850, Bradi3g05652, Bradi3g60470, Bradi4g34550, Bradi2g30522, Bradi1g68250, Bradi1g15640, Bradi3g50640, Bradi2g18448, Bradi4g19595, Bradi4g11347, Bradi3g57320, Bradi1g02187, Bradi2g26399, Bradi3g02730, Bradi4g14010, Bradi3g14350, Bradi3g26040, Bradi2g26338, Bradi1g00620, Bradi2g39895, Bradi4g17463, Bradi5g27590, Bradi3g60156,
Bradi3g50530, Bradi5g04020, Bradi4g22580, Bradi3g51397, Bradi5g24710, Bradi4g05210, Bradi2g17020, Bradi3g32820, Bradi3g47930, Bradi3g29333, Bradi4g07790, Bradi1g75123, Bradi1g62370, Bradi2g13035, Bradi1g13700, Bradi4g40287, Bradi5g24070, Bradi1g28530, Bradi1g49698, Bradi4g17141, Bradi2g25320, Bradi3g41320, Bradi4g28612, Bradi2g13030, Bradi3g11050,
Bradi5g13300, Bradi1g56075, Bradi2g08737, Bradi2g20530, Bradi3g00430, Bradi1g25913, Bradi1g51467, Bradi4g16463, Bradi4g04611, Bradi3g22115, Bradi4g32810, Bradi1g05960, Bradi3g45124, Bradi4g38080, Bradi2g12323, Bradi1g46500, Bradi1g55693, Bradi1g27516, Bradi2g22760, Bradi4g36106, Bradi3g14740, Bradi1g32463, Bradi2g45690, Bradi2g47930, Bradi1g49281,
Bradi5g10545, Bradi1g63320, Bradi5g10402, Bradi1g49910, Bradi5g10916, Bradi4g34561, Bradi2g62560, Bradi1g54160, Bradi3g13384, Bradi4g24201, Bradi2g14660, Bradi3g43010, Bradi4g32440, Bradi2g24800, Bradi1g66677, Bradi4g43547, Bradi1g17250, Bradi1g10090, Bradi1g29010, Bradi1g65120, Bradi2g60521, Bradi5g24780, Bradi4g38187, Bradi2g58626, Bradi1g21640,
Bradi2g17864, Bradi3g12497, Bradi4g40530, Bradi4g13650, Bradi2g61350, Bradi1g22940, Bradi5g24020, Bradi3g02252, Bradi2g37530, Bradi2g27370, Bradi3g32600, Bradi2g17777, Bradi3g52970, Bradi4g32776, Bradi2g38160, Bradi2g14850, Bradi3g25404, Bradi1g57860, Bradi4g00713, Bradi1g71948, Bradi1g44190, Bradi2g18670, Bradi4g16503, Bradi5g10872, Bradi2g62210,
Bradi2g50960, Bradi1g21366, Bradi5g03065, Bradi2g31573, Bradi1g28830, Bradi1g28198, Bradi3g38006, Bradi4g03030, Bradi1g65030, Bradi2g08147, Bradi0012s00100, Bradi4g26920, Bradi4g40727, Bradi4g21540, Bradi1g15270, Bradi3g17398, Bradi5g03136, Bradi2g61277, Bradi1g78063, Bradi1g23250, Bradi2g39590, Bradi3g45427, Bradi2g38230, Bradi1g57635, Bradi3g10390,
Bradi1g18470, Bradi5g04800, Bradi3g15290, Bradi3g47150, Bradi2g31276, Bradi1g22863, Bradi4g07930, Bradi1g34140, Bradi5g03773, Bradi5g01120, Bradi1g07590, Bradi3g60550, Bradi1g41361, Bradi2g20150, Bradi4g07075, Bradi3g53730, Bradi3g45180, Bradi3g44880, Bradi2g12465, Bradi1g30807, Bradi3g04701, Bradi3g30283, Bradi2g15860, Bradi1g20170, Bradi1g31400,
Bradi1g02735, Bradi2g31957, Bradi1g03120, Bradi3g01870, Bradi1g78200, Bradi2g08701, Bradi1g42890, Bradi4g05690, Bradi1g06810, Bradi1g33380, Bradi1g29422, Bradi3g31985, Bradi1g05980, Bradi1g05276, Bradi1g39436, Bradi2g19670, Bradi2g02621, Bradi2g39911, Bradi5g02885, Bradi1g18490, Bradi5g16780, Bradi2g03487, Bradi2g61940, Bradi1g00887, Bradi3g10680,
Bradi2g44170, Bradi5g15104, Bradi4g25998, Bradi2g62730, Bradi2g09170, Bradi2g39330, Bradi5g01934, Bradi4g02390, Bradi4g42210, Bradi4g06100, Bradi2g39631, Bradi2g36880, Bradi2g02963, Bradi2g26952, Bradi4g19197, Bradi2g36877, Bradi1g00830, Bradi1g05180, Bradi3g20730, Bradi3g27640, Bradi1g53461, Bradi1g45670, Bradi1g42272, Bradi3g53334, Bradi2g45620,
Bradi3g07242, Bradi1g34519, Bradi1g68230, Bradi5g10380, Bradi3g46760, Bradi1g45884, Bradi3g46247, Bradi4g20992, Bradi5g00770, Bradi5g08480, Bradi3g16100, Bradi1g35460, Bradi2g04520, Bradi2g27954, Bradi4g20731, Bradi1g68985, Bradi5g22270, Bradi4g32840, Bradi4g28210, Bradi1g44976, Bradi2g19060, Bradi1g03440, Bradi1g03410, Bradi3g15745, Bradi5g14630,
Bradi3g60796, Bradi1g16980, Bradi3g32070, Bradi3g19712, Bradi5g16190, Bradi5g15200, Bradi3g37600, Bradi4g20179, Bradi2g36370, Bradi1g02760, Bradi2g37587, Bradi4g41942, Bradi2g57473, Bradi3g33405, Bradi4g09982, Bradi4g36340, Bradi1g03136, Bradi1g69690, Bradi1g78726, Bradi2g57340, Bradi3g31500, Bradi4g09755, Bradi2g05400, Bradi3g40890, Bradi1g78670,
Bradi4g10970, Bradi4g23266, Bradi1g76290, Bradi2g45541, Bradi3g43430, Bradi1g12300, Bradi3g00570, Bradi3g10845, Bradi1g37967, Bradi4g11747, Bradi3g06210, Bradi2g28781, Bradi3g05370, Bradi5g03100, Bradi3g18580, Bradi3g19650, Bradi1g48747, Bradi4g01280, Bradi1g51507, Bradi1g05070, Bradi3g14884, Bradi4g12733, Bradi3g44603, Bradi2g10692, Bradi1g49353,
Bradi3g34173, Bradi4g44617, Bradi3g36330, Bradi3g36335, Bradi1g74083, Bradi3g06597, Bradi1g04200, Bradi1g78746, Bradi5g22205, Bradi4g01601, Bradi1g29800, Bradi2g09970, Bradi1g42360, Bradi5g00880, Bradi3g34612, Bradi3g31580, Bradi2g38890, Bradi3g39260, Bradi1g68927, Bradi4g25970, Bradi4g07630, Bradi1g77150, Bradi2g14621, Bradi5g06580, Bradi1g42257,
Bradi4g43102, Bradi5g07390, Bradi1g68090, Bradi1g75595, Bradi2g47343, Bradi2g34102, Bradi2g61740, Bradi1g65040, Bradi2g61167, Bradi4g33930, Bradi3g14976, Bradi1g30661, Bradi4g27139, Bradi3g18990, Bradi4g35382, Bradi4g25153, Bradi3g26221, Bradi4g35710, Bradi3g23150, Bradi4g37790, Bradi2g27045, Bradi1g48120, Bradi3g60920, Bradi4g33168, Bradi2g39800,
Bradi1g48994, Bradi2g04890, Bradi5g26861, Bradi1g42410, Bradi4g30520, Bradi2g61474, Bradi2g32969, Bradi2g41335, Bradi1g47140, Bradi4g13791, Bradi1g52116, Bradi1g45846, Bradi2g56115, Bradi1g29812, Bradi2g14720, Bradi2g35578, Bradi3g45920, Bradi5g19680, Bradi3g27877, Bradi1g18320, Bradi4g38610, Bradi1g08697, Bradi2g34407, Bradi4g27220, Bradi2g41265,
Bradi2g34270, Bradi3g35347, Bradi2g03420, Bradi1g02338, Bradi4g21552, Bradi4g21092, Bradi1g66000, Bradi5g03836, Bradi2g50308, Bradi1g68607, Bradi3g28465, Bradi3g47910, Bradi5g10851, Bradi3g23367, Bradi5g22902, Bradi3g40320, Bradi2g00477, Bradi1g73796, Bradi4g26317, Bradi5g19440, Bradi1g26743, Bradi3g37662, Bradi4g40507, Bradi1g59792, Bradi2g55960,
Bradi1g67620, Bradi2g16591, Bradi2g49140, Bradi2g13153, Bradi5g22611, Bradi1g42750, Bradi1g30256, Bradi2g37067, Bradi4g35301, Bradi1g66035, Bradi4g41850, Bradi1g29375, Bradi3g39927, Bradi3g00550, Bradi3g59237, Bradi4g22245, Bradi1g38660, Bradi2g60770, Bradi5g18204, Bradi4g24158, Bradi1g29000, Bradi5g17800, Bradi3g41596, Bradi1g58870, Bradi2g26754,
Bradi2g03000, Bradi1g42033, Bradi2g19160, Bradi1g48173, Bradi3g11353, Bradi3g05226, Bradi4g05375, Bradi3g11846, Bradi1g38105, Bradi2g44490, Bradi5g21710, Bradi4g40660, Bradi1g77873, Bradi1g03355, Bradi2g18620, Bradi1g09830, Bradi1g66100, Bradi1g30799, Bradi3g57657, Bradi3g04940, Bradi1g28926, Bradi3g21468, Bradi2g08540, Bradi3g23880, Bradi4g37921,
Bradi4g41420, Bradi2g61649, Bradi5g00616, Bradi1g41996, Bradi3g12820, Bradi1g25647, Bradi1g45806, Bradi1g69063, Bradi4g24210, Bradi3g18527, Bradi4g26310, Bradi4g04916, Bradi3g41711, Bradi5g16497, Bradi1g31530, Bradi3g59860, Bradi5g00622, Bradi2g56690, Bradi4g25136, Bradi2g07920, Bradi4g36233, Bradi1g00710, Bradi1g44020, Bradi2g11931, Bradi1g06490,
Bradi2g39280, Bradi3g13291, Bradi2g14240, Bradi2g26530, Bradi3g28181, Bradi3g35570, Bradi3g57667, Bradi2g51917, Bradi4g10055, Bradi1g73445, Bradi1g45420, Bradi1g52160, Bradi1g21280, Bradi1g53230, Bradi1g42707, Bradi2g02524, Bradi2g37993, Bradi1g30870, Bradi1g02137, Bradi1g70135, Bradi3g37935, Bradi1g23746, Bradi3g15250, Bradi2g39770, Bradi1g16602,
Bradi4g23944, Bradi2g40953, Bradi3g02396, Bradi1g09050, Bradi5g10730, Bradi2g17213, Bradi3g45570, Bradi3g33728, Bradi1g76250, Bradi2g17410, Bradi1g69390, Bradi1g56740, Bradi3g27085, Bradi1g19165, Bradi1g64320, Bradi1g29826, Bradi4g43730, Bradi4g00550, Bradi3g31967, Bradi3g28991, Bradi1g76981, Bradi2g14750, Bradi3g46140, Bradi1g63510, Bradi2g02537,
Bradi5g01360, Bradi1g14630, Bradi5g23815, Bradi3g28775, Bradi1g07400, Bradi3g04533, Bradi1g39920, Bradi1g61200, Bradi1g62980, Bradi1g14567, Bradi1g59060, Bradi1g62240, Bradi1g15703, Bradi1g08639, Bradi5g27505, Bradi2g61076, Bradi1g22530, Bradi2g09160, Bradi3g47730, Bradi2g12720, Bradi3g51070, Bradi1g45025, Bradi1g03160, Bradi4g29852, Bradi2g29950,
Bradi5g13440, Bradi1g22431, Bradi2g14780, Bradi1g70325, Bradi4g24570, Bradi3g11552, Bradi4g42752, Bradi2g50480, Bradi3g41430, Bradi1g36972, Bradi5g10017, Bradi2g13137, Bradi3g33030, Bradi4g36945, Bradi1g00560, Bradi3g15300, Bradi1g14110, Bradi1g51740, Bradi4g37923, Bradi4g21710, Bradi2g50490, Bradi3g47366, Bradi5g27490, Bradi4g09230, Bradi5g04590,
Bradi5g06621, Bradi1g40990, Bradi1g02770, Bradi2g06620, Bradi1g21843, Bradi1g47570, Bradi2g10550, Bradi2g13823, Bradi4g28230, Bradi3g54830, Bradi2g49840, Bradi3g43513, Bradi2g48360, Bradi5g04650, Bradi2g21250, Bradi3g50520, Bradi1g69557, Bradi4g42671, Bradi5g03442, Bradi5g08900, Bradi4g32910, Bradi3g35619, Bradi1g59390, Bradi1g44930, Bradi4g29170,
Bradi2g25374, Bradi1g45354, Bradi3g33840, Bradi5g17281, Bradi1g37642, Bradi3g55330, Bradi3g29146, Bradi3g53785, Bradi4g14037, Bradi3g45000, Bradi2g15471, Bradi5g13975, Bradi2g03560, Bradi4g07100, Bradi1g03965, Bradi1g38666, Bradi5g17790, Bradi1g43820, Bradi5g01935, Bradi5g21270, Bradi3g50401, Bradi3g01710, Bradi3g28040, Bradi3g18510, Bradi4g05458,
Bradi2g18550, Bradi1g15482, Bradi2g51580, Bradi1g28870, Bradi4g40675, Bradi1g16075, Bradi3g51980, Bradi1g01342, Bradi2g50660, Bradi3g54135, Bradi1g65977, Bradi1g01110, Bradi5g02214, Bradi1g35940, Bradi5g16315, Bradi3g48921, Bradi2g19130, Bradi2g51190, Bradi1g32720, Bradi2g40100, Bradi2g36647, Bradi2g36150, Bradi1g25612, Bradi5g12847, Bradi2g36856,
Bradi4g12854, Bradi2g38547, Bradi4g00700, Bradi1g33613, Bradi5g10777, Bradi4g21025, Bradi4g14780, Bradi3g20970, Bradi2g61540, Bradi1g70390, Bradi1g47857, Bradi2g23136, Bradi3g28872, Bradi4g01350, Bradi4g24270, Bradi1g54333, Bradi4g26125, Bradi1g76970, Bradi1g02730, Bradi3g41600, Bradi1g38760, Bradi1g59695, Bradi4g15300, Bradi1g43260, Bradi4g08300,
Bradi3g00420, Bradi2g59740, Bradi2g19900, Bradi5g22466, Bradi2g13827, Bradi4g09812, Bradi5g15270, Bradi3g59627, Bradi3g27506, Bradi4g00460, Bradi1g59467, Bradi1g30377, Bradi4g31540, Bradi2g38210, Bradi3g22845, Bradi1g19698, Bradi1g77820, Bradi3g02795, Bradi1g24020, Bradi4g05882, Bradi5g09000, Bradi1g60318, Bradi3g35948, Bradi2g31570, Bradi2g23690,
Bradi3g50883, Bradi5g01936, Bradi5g25601, Bradi1g05990, Bradi2g33312, Bradi4g38387, Bradi1g54545, Bradi2g61454, Bradi1g50965, Bradi3g11007, Bradi1g61350, Bradi5g10912, Bradi5g12860, Bradi2g07140, Bradi4g36980, Bradi2g34110, Bradi5g15190, Bradi5g25100, Bradi4g25156, Bradi3g40392, Bradi2g57944, Bradi3g45410, Bradi2g01692, Bradi3g38010, Bradi1g66350,
Bradi5g03242, Bradi4g22270, Bradi1g26110, Bradi2g17083, Bradi4g28107, Bradi3g21456, Bradi1g41326, Bradi1g30720, Bradi2g04805, Bradi1g68237, Bradi4g23696, Bradi1g21810, Bradi1g06150, Bradi1g70540, Bradi4g01430, Bradi1g65325, Bradi3g35617, Bradi2g06180, Bradi3g45290, Bradi4g28367, Bradi2g44854, Bradi1g54605, Bradi5g11925, Bradi1g70871, Bradi2g38948,
Bradi4g30096, Bradi1g46920, Bradi3g19082, Bradi3g56507, Bradi4g02340, Bradi5g17200, Bradi3g58620, Bradi2g39790, Bradi1g41820, Bradi2g38322, Bradi1g52330, Bradi2g42313, Bradi4g26140, Bradi4g07217, Bradi4g37811, Bradi5g10277, Bradi3g52040, Bradi4g13670, Bradi2g05487, Bradi4g31813, Bradi3g49385, Bradi1g04040, Bradi1g01480, Bradi3g36550, Bradi2g01228,
Bradi1g27021, Bradi4g42152, Bradi2g31800, Bradi3g55350, Bradi4g35390, Bradi1g06451, Bradi3g40790, Bradi2g41930, Bradi2g18723, Bradi2g51807, Bradi3g10750, Bradi1g04288, Bradi1g21030, Bradi2g57927, Bradi4g22240, Bradi1g07051, Bradi1g09187, Bradi5g04105, Bradi4g17908, Bradi1g60921, Bradi3g31677, Bradi4g16847, Bradi4g38840, Bradi2g00810, Bradi3g13660,
Bradi5g22900, Bradi3g08890, Bradi3g49370, Bradi3g28520, Bradi1g04550, Bradi2g41140, Bradi4g04550, Bradi1g22480, Bradi4g21283, Bradi1g06550, Bradi1g68950, Bradi3g32336, Bradi2g11470, Bradi3g40580, Bradi5g11251, Bradi2g14290, Bradi4g31342, Bradi3g47624, Bradi4g34637, Bradi4g04477, Bradi1g31494, Bradi1g75382, Bradi4g17230, Bradi4g24825, Bradi2g18851,
Bradi2g61485, Bradi2g05460, Bradi1g32070, Bradi1g06830, Bradi1g04980, Bradi4g14285, Bradi2g11420, Bradi3g38169, Bradi4g01910, Bradi1g76950, Bradi2g40556, Bradi4g15000, Bradi4g24655, Bradi1g64610, Bradi4g02600, Bradi2g34940, Bradi1g25270, Bradi3g36397, Bradi2g34587, Bradi2g21955, Bradi1g31430, Bradi3g44194, Bradi3g23300, Bradi2g40432, Bradi4g10074,
Bradi3g33957, Bradi4g28490, Bradi1g78817, Bradi1g23410, Bradi2g12320, Bradi2g33055, Bradi2g15300, Bradi1g34385, Bradi1g72856, Bradi2g43971, Bradi3g20470, Bradi1g30225, Bradi1g55943, Bradi3g16296, Bradi1g22440, Bradi4g29021, Bradi4g38037, Bradi2g06540, Bradi4g01850, Bradi1g06610, Bradi3g32670, Bradi3g17120, Bradi1g29350, Bradi3g20030, Bradi2g33930,
Bradi2g20302, Bradi2g34935, Bradi5g08453, Bradi4g16730, Bradi1g31940, Bradi1g45097, Bradi4g02877, Bradi3g02036, Bradi1g05890, Bradi2g44210, Bradi1g69925, Bradi4g36131, Bradi2g40495, Bradi3g51320, Bradi3g09210, Bradi1g76490, Bradi2g43650, Bradi2g27700, Bradi3g57180, Bradi2g23720, Bradi1g56830, Bradi1g21520, Bradi1g59570, Bradi2g00485, Bradi4g10652,
Bradi1g15010, Bradi3g53140, Bradi3g22472, Bradi3g12720, Bradi4g24529, Bradi3g59830, Bradi3g57756, Bradi2g27050, Bradi5g24790, Bradi4g05856, Bradi5g21658, Bradi2g53865, Bradi1g47330, Bradi1g43152, Bradi1g39231, Bradi2g06381, Bradi3g26665, Bradi1g58171, Bradi1g49603, Bradi4g02925, Bradi1g23095, Bradi3g15020, Bradi3g34980, Bradi4g20620, Bradi5g21300,
Bradi1g63270, Bradi3g47800, Bradi5g10390, Bradi1g59630, Bradi5g25211, Bradi2g48431, Bradi1g04410, Bradi4g16940, Bradi3g24680, Bradi3g09150, Bradi1g21334, Bradi3g18523, Bradi5g16026, Bradi1g49027, Bradi1g59400, Bradi4g29400, Bradi1g07340, Bradi4g29250, Bradi4g02760, Bradi2g61458, Bradi4g14279, Bradi2g39230, Bradi5g21612, Bradi3g19810, Bradi2g59090,
Bradi5g04660, Bradi4g09656, Bradi3g13540, Bradi5g09737, Bradi3g42790, Bradi5g18950, Bradi2g43690, Bradi5g23973, Bradi5g13350, Bradi1g06930, Bradi2g24405, Bradi4g04010, Bradi4g41140, Bradi4g19710, Bradi2g62690, Bradi2g37670, Bradi3g08370, Bradi4g22172, Bradi4g30533, Bradi1g49032, Bradi4g24726, Bradi4g34065, Bradi2g34367, Bradi2g35723, Bradi4g24840,
Bradi1g37706, Bradi5g24000, Bradi1g17997, Bradi1g33670, Bradi4g36928, Bradi1g10689, Bradi4g33100, Bradi3g12805, Bradi2g03713, Bradi1g11630, Bradi5g22930, Bradi2g46713, Bradi5g23720, Bradi5g25220, Bradi1g64130, Bradi3g50010, Bradi1g78530, Bradi4g23251, Bradi5g23200, Bradi4g28724, Bradi3g21294, Bradi4g04662, Bradi1g38928, Bradi2g25646, Bradi3g23230,
Bradi1g77350, Bradi4g13562, Bradi2g38770, Bradi2g39377, Bradi1g01680, Bradi3g19823, Bradi4g37263, Bradi5g21030, Bradi4g34948, Bradi3g04604, Bradi1g76340, Bradi1g78690, Bradi3g30277, Bradi5g09757, Bradi3g22870, Bradi1g48250, Bradi2g24100, Bradi2g26720, Bradi2g18573, Bradi2g38552, Bradi3g35280, Bradi1g02185, Bradi5g22349, Bradi4g25152, Bradi1g50540,
Bradi3g12847, Bradi4g11076, Bradi2g21270, Bradi5g02231, Bradi3g34207, Bradi5g09110, Bradi3g31390, Bradi1g45113, Bradi2g43480, Bradi3g21710, Bradi5g18097, Bradi5g23450, Bradi1g05206, Bradi1g06002, Bradi1g05320, Bradi1g46400, Bradi1g01942, Bradi4g22021, Bradi1g29506, Bradi2g48930, Bradi1g56190, Bradi3g02770, Bradi3g05203, Bradi3g14891, Bradi1g46150,
Bradi5g03075, Bradi1g20423, Bradi2g28480, Bradi5g14137, Bradi5g24860, Bradi4g36840, Bradi3g10360, Bradi2g17445, Bradi5g13120, Bradi2g20480, Bradi1g69250, Bradi4g43061, Bradi1g68912, Bradi3g59095, Bradi2g56267, Bradi1g51737, Bradi2g51340, Bradi1g53650, Bradi2g18347, Bradi1g05817, Bradi1g13520, Bradi4g07906, Bradi4g26130, Bradi1g46280, Bradi3g35720,
Bradi4g25710, Bradi1g63500, Bradi2g34210, Bradi2g34866, Bradi3g28003, Bradi3g35530, Bradi1g43717, Bradi4g43400, Bradi1g29240, Bradi1g55690, Bradi1g44967, Bradi3g59130, Bradi2g25435, Bradi1g19860, Bradi4g16750, Bradi1g45250, Bradi1g12503, Bradi3g12590, Bradi5g25760, Bradi3g21461, Bradi2g02173, Bradi3g60850, Bradi1g19870, Bradi2g37990, Bradi1g54700,
Bradi4g14721, Bradi4g21912, Bradi1g45535, Bradi4g34140, Bradi4g21830, Bradi3g46557, Bradi1g78801, Bradi1g10635, Bradi4g12895, Bradi3g55340, Bradi4g09132, Bradi3g55830, Bradi2g24975, Bradi3g49360, Bradi4g14230, Bradi3g60710, Bradi3g54980, Bradi1g31486, Bradi1g26100, Bradi2g02575, Bradi1g55216, Bradi2g04440, Bradi1g31502, Bradi2g25350, Bradi3g57620,
Bradi5g10268, Bradi2g07926, Bradi2g60898, Bradi3g59620, Bradi4g24640, Bradi4g23631
